Organism: Brassica napus
Source: MapMan bin assignment (PLAZA 5.0)

Genes assigned to this bin (7):
A01p12580, A05p44760, BNapus_Darmor_BZH_scaffold_113p00010, BNapus_Darmor_BZH_scaffold_97p00140, BNapus_Darmor_BZH_scaffold_97p00190, C01p15150, C09p75340

MapMan bin: Carbohydrate metabolism > gluconeogenesis > pyruvate orthophosphate dikinase activity > regulatory pyruvate orthophosphate dikinase kinase
Identifier: 3.10.2.2
Parent bin: Carbohydrate metabolism > gluconeogenesis > pyruvate orthophosphate dikinase activity
